Organism: Polymorphum gilvum SL003B-26A1. Proteins placed by automatic annotation (unreviewed entries).

Sub-pathway: L-tryptophan from chorismate
Step 1 of 5: anthranilate synthase (EC 4.1.3.27). Genes: trpE (SL003B_2542, F2J3E1)
  chorismate + L-glutamine = anthranilate + pyruvate + L-glutamate + H(+) [RHEA:21732]
Step 2 of 5: anthranilate phosphoribosyltransferase (EC 2.4.2.18). Genes: trpD (SL003B_2184, F2IYZ4)
  N-(5-phospho-beta-D-ribosyl)anthranilate + diphosphate = 5-phospho-alpha-D-ribose 1-diphosphate + anthranilate [RHEA:11768]
Step 3 of 5: phosphoribosylanthranilate isomerase (EC 5.3.1.24). Genes: trpF (SL003B_0053, F2IYH9)
  N-(5-phospho-beta-D-ribosyl)anthranilate = 1-(2-carboxyphenylamino)-1-deoxy-D-ribulose 5-phosphate [RHEA:21540]
Step 4 of 5: indole-3-glycerol-phosphate synthase (EC 4.1.1.48). Genes: trpC (SL003B_2183, F2IYZ3)
  1-(2-carboxyphenylamino)-1-deoxy-D-ribulose 5-phosphate + H(+) = (1S,2R)-1-C-(indol-3-yl)glycerol 3-phosphate + CO2 + H2O [RHEA:23476]
Step 5 of 5: tryptophan synthase (EC 4.2.1.20). Genes: trpA (SL003B_0050, F2IYH6), trpB (SL003B_0052, F2IYH8)
  (1S,2R)-1-C-(indol-3-yl)glycerol 3-phosphate + L-serine = D-glyceraldehyde 3-phosphate + L-tryptophan + H2O [RHEA:10532]

Pathway: L-tryptophan biosynthesis (amino-acid biosynthesis) in Polymorphum gilvum SL003B-26A1.
